# Lipid metabolism > lipid degradation > fatty acid degradation > alternative beta-oxidation

Organism: Utricularia gibba
Source: MapMan bin assignment (PLAZA 5.0)

Lipid metabolism > lipid degradation > fatty acid degradation > alternative beta-oxidation > monofunctional enoyl-CoA hydratase (1):
- unitig_747.g21523

Lipid metabolism > lipid degradation > fatty acid degradation > alternative beta-oxidation > monofunctionial hydroxyacyl-CoA dehydrogenase (1):
- unitig_26.g10563

Identifier: 5.7.3.3
Parent bin: Lipid metabolism > lipid degradation > fatty acid degradation
Child terms with annotated genes: Lipid metabolism > lipid degradation > fatty acid degradation > alternative beta-oxidation > monofunctional enoyl-CoA hydratase (1); Lipid metabolism > lipid degradation > fatty acid degradation > alternative beta-oxidation > monofunctionial hydroxyacyl-CoA dehydrogenase (1)
